Pyrimidine synthesis in Grimontia hollisae CIP 101886
Subsystem of AGORA2 Grimontia hollisae CIP 101886, a genome-scale metabolic model of Grimontia hollisae CIP 101886, version 2.01. It holds 24 reactions and 17 genes.
Reactions are grouped by the subsystem they have in other AGORA2 strains.

reaction | equation | compartment | EC | gene rule | PMID
CBPS: Carbamoyl-Phosphate Synthase (Glutamine-Hydrolysing) | 2 ATP + L-glutamine + H2O + Bicarbonate → 2 ADP + Carbamoyl phosphate + L-glutamate + 2 H+ + phosphate | cytoplasm | 6.3.5.5 | 675812.3.1884_1.peg or 675812.3.1885_4.peg | -
ASPCT: aspartate carbamoyltransferase | L-aspartate + Carbamoyl phosphate → N-Carbamoyl-L-aspartate + H+ + phosphate | cytoplasm | 2.1.3.2 | 675812.3.1979_5.peg | -
DHORTS: Dihydroorotase | (S)-dihydroorotate + H2O ⇌ N-Carbamoyl-L-aspartate + H+ | cytoplasm | 3.5.2.3 | 675812.3.2582_6.peg | -
CTPS2: CTP Synthase (Glutamine) | ATP + L-glutamine + H2O + UTP → ADP + CTP + L-glutamate + 2 H+ + phosphate | cytoplasm | 6.3.4.2 | 675812.3.682_19.peg | -
DHORD2: dihydoorotic acid dehydrogenase (quinone8) | (S)-dihydroorotate + Ubiquinone-8 → Orotate + Ubiquinol-8 | cytoplasm | 1.3.5.2 | 675812.3.2781_12.peg | -
OROTPT: Orotidine-5-phosphate pyrophosphate phosphoribosyltransferase | Orotate + 5-Phospho-alpha-D-ribose 1-diphosphate → Orotidine 5-phosphate + Diphosphate | cytoplasm | 2.4.2.10 | 675812.3.484_13.peg | -
OMPDC: Orotidine-5-Phosphate Decarboxylase | H+ + Orotidine 5-phosphate → CO2 + UMP | cytoplasm | 4.1.1.23 | 675812.3.1445_14.peg | -
DHORD5: dihydroorotic acid (menaquinone-8) | (S)-dihydroorotate + Menaquinone 8 → Menaquinol 8 + Orotate | cytoplasm | 1.3.5.2 | 675812.3.2781_12.peg | -
TMDK2: thymidine kinase GTPThymidine | GTP + Thymidine → dTMP + GDP + H+ | cytoplasm | 2.7.1.21 | - | -
URIK1: Uridine Kinase (ATP:Uridine) | ATP + Uridine → ADP + H+ + UMP | cytoplasm | 2.7.1.213, 2.7.1.48 | g.2925.peg.766 | -
URIK10: cytidine kinase (dCTP:Cytidine) | Cytidine + dCTP → CMP + dCDP + H+ | cytoplasm | 2.7.1.48 | g.2925.peg.766 | -
URIK11: cytidine kinase (dUTP:Cytidine) | Cytidine + dUTP → CMP + dUDP + H+ | cytoplasm | 2.7.1.48 | g.2925.peg.766 | -
URIK12: cytidine kinase (dATP:Cytidine) | Cytidine + dATP → CMP + dADP + H+ | cytoplasm | 2.7.1.48 | g.2925.peg.766 | -
URIK13: cytidine kinase (dGTP:Cytidine) | Cytidine + dGTP → CMP + dGDP + H+ | cytoplasm | 2.7.1.48 | g.2925.peg.766 | -
URIK14: cytidine kinase (dTTP:Cytidine) | Cytidine + dTTP → CMP + dTDP + H+ | cytoplasm | 2.7.1.48 | g.2925.peg.766 | -
URIK2: uridine kinase (GTP:Uridine) | GTP + Uridine → GDP + H+ + UMP | cytoplasm | 2.7.1.48 | g.2925.peg.766 | -
URIK3: uridine kinase (ITP:Uridine) | ITP(3-) + Uridine → H+ + IDP(3-) + UMP | cytoplasm | 2.7.1.48 | g.2925.peg.766 | -
URIK4: uridine kinase (UTP:Uridine) | Uridine + UTP → H+ + UDP + UMP | cytoplasm | 2.7.1.48 | g.2925.peg.766 | -
URIK5: uridine kinase (dCTP:Uridine) | dCTP + Uridine → dCDP + H+ + UMP | cytoplasm | 2.7.1.48 | g.2925.peg.766 | -
URIK6: uridine kinase (dUTP:Uridine) | dUTP + Uridine → dUDP + H+ + UMP | cytoplasm | 2.7.1.48 | g.2925.peg.766 | -
URIK7: uridine kinase (dATP:Uridine) | dATP + Uridine → dADP + H+ + UMP | cytoplasm | 2.7.1.48 | g.2925.peg.766 | -
URIK8: uridine kinase (dGTP:Uridine) | dGTP + Uridine → dGDP + H+ + UMP | cytoplasm | 2.7.1.48 | g.2925.peg.766 | -
URIK9: uridine kinase (dTTP:Uridine) | dTTP + Uridine → dTDP + H+ + UMP | cytoplasm | 2.7.1.48 | g.2925.peg.766 | -
YUMPS: yUMP synthetase | alpha-D-Ribose 5-phosphate + uracil ⇌ H2O + Pseudouridine 5-phosphate | cytoplasm | 4.2.1.70 | (g.2925.peg.2374 and g.2925.peg.95) or (g.2925.peg.2676 and g.2925.peg.1727 and g.2925.peg.3192 and g.2925.peg.2939 and g.2925.peg.2769 and g.2925.peg.571) | -